RNA biosynthesis > RNA polymerase II-dependent transcription > transcription co-activation > SAGA complex > SPT recruitment module
Ananas comosus, MapMan bin assignment (PLAZA 5.0)

Identifier: 15.3.4.3.3
Parent bin: RNA biosynthesis > RNA polymerase II-dependent transcription > transcription co-activation > SAGA complex
Child terms with annotated genes: RNA biosynthesis > RNA polymerase II-dependent transcription > transcription co-activation > SAGA complex > SPT recruitment module > assembly platform component TRA1 (1); RNA biosynthesis > RNA polymerase II-dependent transcription > transcription co-activation > SAGA complex > SPT recruitment module > component ADA1 (3); RNA biosynthesis > RNA polymerase II-dependent transcription > transcription co-activation > SAGA complex > SPT recruitment module > component SPT20/ADA5 (2); RNA biosynthesis > RNA polymerase II-dependent transcription > transcription co-activation > SAGA complex > SPT recruitment module > component HAF/TAF1 (2); RNA biosynthesis > RNA polymerase II-dependent transcription > transcription co-activation > SAGA complex > SPT recruitment module > component SPT3/TAF13 (1)

RNA biosynthesis > RNA polymerase II-dependent transcription > transcription co-activation > SAGA complex > SPT recruitment module > assembly platform component TRA1 (1):
- LOC109723843 (transformation/transcription domain-associated protein-like)

RNA biosynthesis > RNA polymerase II-dependent transcription > transcription co-activation > SAGA complex > SPT recruitment module > component ADA1 (3):
LOC109706500 LOC109720586 Aco004909

RNA biosynthesis > RNA polymerase II-dependent transcription > transcription co-activation > SAGA complex > SPT recruitment module > component SPT20/ADA5 (2):
LOC109716022 LOC109721259

RNA biosynthesis > RNA polymerase II-dependent transcription > transcription co-activation > SAGA complex > SPT recruitment module > component HAF/TAF1 (2):
- Aco003563
- Aco012227

RNA biosynthesis > RNA polymerase II-dependent transcription > transcription co-activation > SAGA complex > SPT recruitment module > component SPT3/TAF13 (1):
Aco007384
